Organism: Pseudoduganella armeniaca. Proteins placed by automatic annotation (unreviewed entries).

Sub-pathway: cob(II)yrinate a,c-diamide from precorrin-2 (aerobic route)
Step 1 of 10: precorrin-2 C(20)-methyltransferase (EC 2.1.1.130). Genes: cobI (C9I28_13915, A0A2R4CAK3)
  precorrin-2 + S-adenosyl-L-methionine = precorrin-3A + S-adenosyl-L-homocysteine + H(+) [RHEA:16841]

Sub-pathway: cob(II)yrinate a,c-diamide from sirohydrochlorin (anaerobic route)
Step 6 of 10: cobalt-precorrin-5B (C(1))-methyltransferase (EC 2.1.1.195). Genes: cbiD (C9I28_13910, A0A2R4CAN9)
  Co-precorrin-5B + S-adenosyl-L-methionine = Co-precorrin-6A + S-adenosyl-L-homocysteine [RHEA:26285]
Step 10 of 10: cobyrinate a,c-diamide synthase (glutamine-hydrolyzing) (EC 6.3.5.11). Genes: cbiA (C9I28_06040, A0A2R4C6R8)
  cob(II)yrinate + 2 L-glutamine + 2 ATP + 2 H2O = cob(II)yrinate a,c diamide + 2 L-glutamate + 2 ADP + 2 phosphate + 2 H(+) [RHEA:26289]

Sub-pathway: adenosylcobalamin from cob(II)yrinate a,c-diamide
Step 2 of 7: corrinoid adenosyltransferase (EC 2.5.1.17). Genes: cobO (C9I28_06045, A0A2R4C6V1)
  2 cob(II)alamin + reduced [electron-transfer flavoprotein] + 2 ATP = 2 adenosylcob(III)alamin + 2 triphosphate + oxidized [electron-transfer flavoprotein] + 3 H(+) [RHEA:28671]
  2 cob(II)yrinate a,c diamide + reduced [electron-transfer flavoprotein] + 2 ATP = 2 adenosylcob(III)yrinate a,c-diamide + 2 triphosphate + oxidized [electron-transfer flavoprotein] + 3 H(+) [RHEA:11528]
Step 5 of 7: adenosylcobinamide-phosphate guanylyltransferase (EC 2.7.7.62); adenosylcobinamide kinase (EC 2.7.1.156). Genes: C9I28_06035 (A0A2R4C706)
  adenosylcob(III)inamide phosphate + GTP + H(+) = adenosylcob(III)inamide-GDP + diphosphate [RHEA:22712]
  adenosylcob(III)inamide + GTP = adenosylcob(III)inamide phosphate + GDP + H(+) [RHEA:15765]
  adenosylcob(III)inamide + ATP = adenosylcob(III)inamide phosphate + ADP + H(+) [RHEA:15769]
Step 7 of 7: adenosylcobinamide-GDP ribazoletransferase (EC 2.7.8.26). Genes: cobS (C9I28_06075, A0A2R4CHG5)
  alpha-ribazole 5'-phosphate + adenosylcob(III)inamide-GDP = adenosylcob(III)alamin 5'-phosphate + GMP + H(+) [RHEA:23560]
  alpha-ribazole + adenosylcob(III)inamide-GDP = adenosylcob(III)alamin + GMP + H(+) [RHEA:16049]

Not placed at a step:
Member: threonine-phosphate decarboxylase (EC 4.1.1.81). Genes: C9I28_06025 (A0A2R4C703)
  O-phospho-L-threonine + H(+) = (R)-1-aminopropan-2-yl phosphate + CO2 [RHEA:11492]
Other members. Genes: cobD (C9I28_06030, A0A2R4C6Y5), cobQ (C9I28_06015, A0A2R4C709), cobD (C9I28_08935, A0A2R4C8F1), C9I28_13900 (A0A2R4CAN6), cobM (C9I28_13920, A0A2R4CAP5), C9I28_13905 (A0A2R4CAS8)

Pathway: adenosylcobalamin biosynthesis (cofactor biosynthesis) in Pseudoduganella armeniaca.
